EMBL GEMs Paenibacillus tianmuensis CGMCC 1 8946: Tyrosine metabolism
Organism: Paenibacillus tianmuensis CGMCC 1 8946
7 reactions and 4 genes.
The model file names no subsystems; reactions are grouped by the subsystem or pathway that their identifiers have in BiGG, VMH, KEGG or MetaCyc, so a group may be only a fragment of its pathway.

reaction | equation | compartment | EC | gene rule | PMID
4 Hydroxyphenylpyruvateoxygen oxidoreductase | 3-(4-Hydroxyphenyl)pyruvate + O2 → CO2 + Homogentisate | cytosol | 1.13.11.27 | WP_090670876.1 | -
Homogentisateoxygen 1 2 oxidoreductase  decyclizing | O2 + Homogentisate → H+ + 4 Maleylacetoacetate | cytosol | 1.13.11.5 | - | -
Maleylacetoacetate isomerase | 4 Maleylacetoacetate → 4 Fumarylacetoacetate | cytosol | 5.2.1.2 | - | -
Fumarylacetoacetase | H2O + 4 Fumarylacetoacetate → Acetoacetate + Fumarate + H+ | cytosol | 3.7.1.2 | WP_090670870.1 | -
4 carboxy 2 hydroxymuconate 6 semialdehyde dehydrogenase | H2O + NAD+ + 2-Hydroxy-5-carboxymethylmuconate-Semialdehyde → 2 H+ + NADH + 5-Carboxymethyl-2-hydroxymuconate | cytosol | 1.2.1.60 | - | -
2-hydroxyhepta-2,4-diene-1,7-dioate isomerase | 2-Hydroxyhepta-2-4-dienedioate ⇌ 2-Oxohept-3-ene-1,7-dioate | cytosol | - | WP_090671282.1 | -
2-oxo-hept-3-ene-1,7-dioate hydratase | H2O + 2-Oxohept-3-ene-1,7-dioate → 2,4-Dihydroxyhept-2-enedioate | cytosol | 4.2.1.- | WP_090675566.1 | -

Genes: WP_090670876.1, WP_090670870.1, WP_090671282.1, WP_090675566.1